Organism: Faecalibacterium langellae. Proteins placed by automatic annotation (unreviewed entries).

Sub-pathway: 1-deoxy-D-xylulose 5-phosphate from D-glyceraldehyde 3-phosphate and pyruvate
Step 1 of 1: 1-deoxy-D-xylulose-5-phosphate synthase (EC 2.2.1.7). Genes: dxs (CGS46_11215, A0A2A6Z9A3)
  D-glyceraldehyde 3-phosphate + pyruvate + H(+) = 1-deoxy-D-xylulose 5-phosphate + CO2 [RHEA:12605]

Pathway: 1-deoxy-D-xylulose 5-phosphate biosynthesis (metabolic intermediate biosynthesis) in Faecalibacterium langellae.
